Glycolysis in [Actinomadura] parvosata subsp. kistnae

Class: Carbohydrate degradation. Proteins placed by automatic annotation (unreviewed entries).

Sub-pathway: D-glyceraldehyde 3-phosphate and glycerone phosphate from D-glucose
Step 2 of 4: glucose-6-phosphate isomerase (EC 5.3.1.9). Genes: pgi (BKM31_24830, A0A1V0A245)
  alpha-D-glucose 6-phosphate = beta-D-fructose 6-phosphate [RHEA:11816]
Step 3 of 4: diphosphate--fructose-6-phosphate 1-phosphotransferase (EC 2.7.1.90). Genes: pfp (BKM31_28695, A0A1V0A3U5)
  beta-D-fructose 6-phosphate + diphosphate = beta-D-fructose 1,6-bisphosphate + phosphate + H(+) [RHEA:13613]
Step 4 of 4: fructose-bisphosphate aldolase (EC 4.1.2.13). Genes: BKM31_43980 (A0A1V0ABE3)
  beta-D-fructose 1,6-bisphosphate = D-glyceraldehyde 3-phosphate + dihydroxyacetone phosphate [RHEA:14729]

Sub-pathway: D-glyceraldehyde 3-phosphate from glycerone phosphate
Step 1 of 1: triose-phosphate isomerase (EC 5.3.1.1). Genes: tpiA (BKM31_05415, A0A1V0AIY9)
  D-glyceraldehyde 3-phosphate = dihydroxyacetone phosphate [RHEA:18585]

Sub-pathway: pyruvate from D-glyceraldehyde 3-phosphate
Step 2 of 5: phosphoglycerate kinase (EC 2.7.2.3). Genes: pgk (BKM31_05410, A0A1U9ZSR8)
  (2R)-3-phosphoglycerate + ATP = (2R)-3-phospho-glyceroyl phosphate + ADP [RHEA:14801]
Step 3 of 5: phosphoglycerate mutase (2,3-diphosphoglycerate-dependent) (EC 5.4.2.11); phosphoglycerate mutase (2,3-diphosphoglycerate-independent) (EC 5.4.2.12). Genes: gpmA (BKM31_41250, A0A1V0AA32)
  (2R)-2-phosphoglycerate = (2R)-3-phosphoglycerate [RHEA:15901]
Step 4 of 5: phosphopyruvate hydratase (EC 4.2.1.11). Genes: eno (BKM31_50970, A0A1V0AEP9)
  (2R)-2-phosphoglycerate = phosphoenolpyruvate + H2O [RHEA:10164]
Step 5 of 5: pyruvate kinase (EC 2.7.1.40). Genes: BKM31_27760 (A0A1V0A3L7)
  pyruvate + ATP = phosphoenolpyruvate + ADP + H(+) [RHEA:18157]
